ammonia assimilation cycle II

Organism: Rosa chinensis
Source: RchinensisCyc enzyme list, placed on PMN pathways by enzyme name (computationally predicted pathway/genome database)

Identifier: PWY-6964
Synonyms: GS/GOGAT pathway
Pathway class: Ammonia Assimilation
Part of: superpathway of ammonia assimilation (plants)
Evidence in the reference record: computational

Summary (from the reference record of this pathway):
The primary nitrogen assimilation routes in photosynthetic eukaryotes and prokaryotes are nitrogen fixation, nitrate assimilation, and ammonia assimilation. Ammonia is liberated by photorespiration, protein and amino acid metabolism, and the breakdown of nitrogen transport compounds. The rate of ammonia generation during photorespiration is about 10 times the rate of nitrate assimilation. The ammonia released from photorespiration is immediately re-assimilated via the ammonia assimilation cycle. The net result of this cycle is the conversion of one molecule of ammonia to one molecule of glutamate at the expense of one ATP molecule. The pathway includes two steps catalyzed by glutamine synthetase (GS) and glutamate synthase (also known as glutamine oxoglutarate aminotansferase or GOGAT), and thus is often referred to as the GS/GOGAT pathway. Two types of GOGAT are known in photosynthetic organisms - NADH-dependent, and ferredoxin-dependent. NADH-GOGAT is found in the nucleus of vascular plants, fungi, and diatoms (see ammonia assimilation cycle I). The ferredoxin-dependent enzyme is only found in Cyanobacteria and photosynthetic eukaryotes (this pathway). An NADPH-dependent version of GOGAT is found in non-photosynthetic bacteria and archaea (see ammonia assimilation cycle III).

Reactions in order:
1. ammonium + L-glutamate + ATP => H+ + L-glutamine + ADP + phosphate (EC 6.3.1.2; GLUTAMINESYN-RXN)
   enzyme: glutamine synthetase, encoded by RcHm_v2.0_Chr4g0446601, RcHm_v2.0_Chr5g0053611, RcHm_v2.0_Chr5g0018301, RcHm_v2.0_Chr3g0470971, RcHm_v2.0_Chr3g0491191, RcHm_v2.0_Chr7g0178021, RcHm_v2.0_Chr4g0419011
2. 2-oxoglutarate + L-glutamine + 2 reduced ferredoxin [iron-sulfur] cluster + 2 H+ => 2 L-glutamate + 2 oxidized ferredoxin [iron-sulfur] cluster (EC 1.4.7.1; GLUTAMATE-SYNTHASE-FERREDOXIN-RXN)
   enzyme: glutamate synthase (ferredoxin), encoded by RcHm_v2.0_Chr2g0125471

Genes (8): RcHm_v2.0_Chr4g0446601, RcHm_v2.0_Chr5g0053611, RcHm_v2.0_Chr5g0018301, RcHm_v2.0_Chr3g0470971, RcHm_v2.0_Chr3g0491191, RcHm_v2.0_Chr7g0178021, RcHm_v2.0_Chr4g0419011, RcHm_v2.0_Chr2g0125471
